# Arginine biosynthesis - Nocardioides lacus
KEGG pathway nlb00220
Organism: Nocardioides lacus (Prokaryotes > Bacteria > Actinomycetota > Nocardioides)
The steps and any description are KEGG's general ones. This genome's genes are matched to them by orthology.
Only part of this genome's gene assignments is listed here.
Class: Metabolism > Amino acid metabolism

[Arginine biosynthesis, ornithine => arginine (module M00844, complete in this genome)]
1. Carbamoyl phosphate + L-Ornithine => L-Citrulline. Carbamoyl phosphate + L-Ornithine <=> Orthophosphate + L-Citrulline (R01398, EC 2.1.3.3). Catalysed by ornithine carbamoyltransferase: argF (P5P86_11075).
2. L-Citrulline + L-Aspartate => N-(L-Arginino)succinate. ATP + L-Citrulline + L-Aspartate <=> AMP + Diphosphate + N-(L-Arginino)succinate (R01954, EC 6.3.4.5). Catalysed by argininosuccinate synthase: argG (P5P86_11085).
3. N-(L-Arginino)succinate => L-Arginine + Fumarate. N-(L-Arginino)succinate <=> Fumarate + L-Arginine (R01086, EC 4.3.2.1). Catalysed by argininosuccinate lyase: argH (P5P86_11090).

[Further reactions]
N-Acetyl-L-glutamate => N-Acetyl-L-glutamate 5-phosphate. ATP + N-Acetyl-L-glutamate <=> ADP + N-Acetyl-L-glutamate 5-phosphate (R02649, EC 2.7.2.8). Catalysed by acetylglutamate kinase: argB (P5P86_11065).
N-Acetyl-L-glutamate 5-phosphate => N-Acetyl-L-glutamate 5-semialdehyde. N-Acetyl-L-glutamate 5-semialdehyde + Orthophosphate + NADP+ <=> N-Acetyl-L-glutamate 5-phosphate + NADPH + H+ (R03443, EC 1.2.1.38). Catalysed by N-acetyl-gamma-glutamyl-phosphate reductase: argC (P5P86_11050).
L-Glutamine => Carbamoyl phosphate. 2 ATP + L-Glutamine + HCO3- + H2O <=> 2 ADP + Orthophosphate + L-Glutamate + Carbamoyl phosphate (R00575, EC 6.3.5.5). Catalysed by carbamoyl-phosphate synthase large subunit: carB (P5P86_10805); carbamoyl-phosphate synthase small subunit: carA (P5P86_10800).
L-Glutamine => Ammonia. L-Glutamine + H2O <=> L-Glutamate + Ammonia (R00256, EC 3.5.1.2, 6.3.5.5). Catalysed by carbamoyl-phosphate synthase large subunit: carB; carbamoyl-phosphate synthase small subunit: carA; phosphoribosylformylglycinamidine synthase subunit PurQ / glutaminase: purQ (P5P86_00050).
Urea-1-carboxylate => CO2. Urea-1-carboxylate + H2O <=> 2 CO2 + 2 Ammonia (R00005, EC 3.5.1.54). Catalysed by allophanate hydrolase: atzF (P5P86_11585).

[Modules complete in this genome]
Arginine biosynthesis, ornithine => arginine (M00844)
